Lipid metabolism > lipid degradation > phospholipase activities > phospholipase D activities > phospholipase D (PLD-alpha)
Carpinus fangiana, MapMan bin assignment (PLAZA 5.0)

Identifier: 5.7.2.4.1
Parent bin: Lipid metabolism > lipid degradation > phospholipase activities > phospholipase D activities

Genes assigned to this bin (4):
- Cfa001977
- Cfa013151
- Cfa003384
- Cfa013152
